Organism: Leadbettera azotonutricia ZAS-9. Proteins placed by automatic annotation (unreviewed entries).

Sub-pathway: IMP from 5-formamido-1-(5-phospho-D-ribosyl)imidazole-4-carboxamide
Step 1 of 1: IMP cyclohydrolase (EC 3.5.4.10); phosphoribosylaminoimidazolecarboxamide formyltransferase (EC 2.1.2.3). Genes: purH (TREAZ_2542, F5YF26)
  IMP + H2O = 5-formamido-1-(5-phospho-D-ribosyl)imidazole-4-carboxamide [RHEA:18445]
  (6R)-10-formyltetrahydrofolate + 5-amino-1-(5-phospho-beta-D-ribosyl)imidazole-4-carboxamide = 5-formamido-1-(5-phospho-D-ribosyl)imidazole-4-carboxamide + (6S)-5,6,7,8-tetrahydrofolate [RHEA:22192]

Sub-pathway: N(1)-(5-phospho-D-ribosyl)glycinamide from 5-phospho-alpha-D-ribose 1-diphosphate
Step 1 of 2: amidophosphoribosyltransferase (EC 2.4.2.14). Genes: purF (TREAZ_2555, F5YF13)
  5-phospho-beta-D-ribosylamine + L-glutamate + diphosphate = 5-phospho-alpha-D-ribose 1-diphosphate + L-glutamine + H2O [RHEA:14905]
Step 2 of 2: phosphoribosylamine--glycine ligase (EC 6.3.4.13). Genes: purD (TREAZ_2541, F5YF27)
  5-phospho-beta-D-ribosylamine + glycine + ATP = N(1)-(5-phospho-beta-D-ribosyl)glycinamide + ADP + phosphate + H(+) [RHEA:17453]

Sub-pathway: N(2)-formyl-N(1)-(5-phospho-D-ribosyl)glycinamide from N(1)-(5-phospho-D-ribosyl)glycinamide (10-formyl THF route)
Step 1 of 1: phosphoribosylglycinamide formyltransferase 1 (EC 2.1.2.2). Genes: purN (TREAZ_2543, F5YF25)
  N(1)-(5-phospho-beta-D-ribosyl)glycinamide + (6R)-10-formyltetrahydrofolate = N(2)-formyl-N(1)-(5-phospho-beta-D-ribosyl)glycinamide + (6S)-5,6,7,8-tetrahydrofolate + H(+) [RHEA:15053]

Sub-pathway: 5-amino-1-(5-phospho-D-ribosyl)imidazole from N(2)-formyl-N(1)-(5-phospho-D-ribosyl)glycinamide
Step 2 of 2: phosphoribosylformylglycinamidine cyclo-ligase (EC 6.3.3.1). Genes: purM (TREAZ_2544, F5YF24)
  2-formamido-N(1)-(5-O-phospho-beta-D-ribosyl)acetamidine + ATP = 5-amino-1-(5-phospho-beta-D-ribosyl)imidazole + ADP + phosphate + H(+) [RHEA:23032]

Sub-pathway: 5-amino-1-(5-phospho-D-ribosyl)imidazole-4-carboxylate from 5-amino-1-(5-phospho-D-ribosyl)imidazole (N5-CAIR route)
Step 2 of 2: 5-(carboxyamino)imidazole ribonucleotide mutase (EC 5.4.99.18). Genes: purE (TREAZ_2557, F5YF11)
  5-carboxyamino-1-(5-phospho-D-ribosyl)imidazole + H(+) = 5-amino-1-(5-phospho-D-ribosyl)imidazole-4-carboxylate [RHEA:13193]

Sub-pathway: 5-amino-1-(5-phospho-D-ribosyl)imidazole-4-carboxamide from 5-amino-1-(5-phospho-D-ribosyl)imidazole-4-carboxylate
Step 1 of 2: phosphoribosylaminoimidazolesuccinocarboxamide synthase (EC 6.3.2.6). Genes: purC (TREAZ_2556, F5YF12)
  5-amino-1-(5-phospho-D-ribosyl)imidazole-4-carboxylate + L-aspartate + ATP = (2S)-2-[5-amino-1-(5-phospho-beta-D-ribosyl)imidazole-4-carboxamido]succinate + ADP + phosphate + 2 H(+) [RHEA:22628]

Pathway: IMP biosynthesis via de novo pathway (purine metabolism) in Leadbettera azotonutricia ZAS-9.
